Reactions with no subsystem in Conexibacter woesei DSM 14684
Subsystem of EMBL GEMs Conexibacter woesei DSM 14684, a genome-scale metabolic model of Conexibacter woesei DSM 14684. It holds 27 reactions and 24 genes.

- NAD+ + 1-Propanol ⇌ H+ + NADH + Propanal in the cytosol. Alcohol dehydrogenase (propanol) (EC 1.1.1.202), encoded by WP_012934197.1 or WP_012935098.1.
- Arsenate + Reduced thioredoxin → Arsenite + H2O + Oxidized thioredoxin in the cytosol. Arsenate reductase (thioredoxin) (EC 1.20.4.4), encoded by WP_012932076.1.
- L-Glutamate + Mercaptopyruvate → 2-Oxoglutarate + L-Cysteine in the cytosol. Cysteine transaminase irreversible (EC 2.6.1.3), encoded by WP_012937001.1.
- L-Cysteine + H+ + NADPH → L-Alanine + Hydrogen sulfide + NADP+ in the cytosol. Cysteine lyase (nadph), encoded by WP_012932153.1.
- 0.000215957 10-Formyltetrahydrofolate + 0.497466 L-Alanine + 0.000215957 S-Adenosyl-L-methionine + 0.286451 L-Arginine + 0.233442 L-Asparagine + 0.233442 L-Aspartate + 52.4155 ATP + 0.00504062 Calcium + 0.00504062 Chloride + 0.000557809 CoA + 9.68419e-05 Co2+ + 0.129292 CTP + 0.000686609 Cu2+ + 0.0886878 L-Cysteine + 0.0253397 DATP + 0.0261638 DCTP + 0.0261638 DGTP + 0.0253397 DTTP + 0.000215957 FAD + 0.00650293 Fe2+ + 0.00756142 Fe3+ + 0.254849 L-Glutamine + 0.254849 L-Glutamate + 0.59329 Glycine + 0.208303 GTP + 47.0666 H2O + 0.0917461 L-Histidine + 0.281354 L-Isoleucine + 0.189029 Potassium + 0.436303 L-Leucine + 0.332324 L-Lysine + 0.148832 L-Methionine + 0.00840103 Magnesium + 0.000215957 5,10-Methylenetetrahydrofolate + 0.000669178 Mn2+ + 9.68419e-05 Menaquinol 8 + 0.00177318 NAD+ + 0.000432883 NADP+ + 0.179414 L-Phenylalanine + 0.214074 L-Proline + 0.000215957 Pyridoxal 5'-phosphate + 0.000215957 Riboflavin + 0.208977 L-Serine + 0.004201 Sulfate + 0.000215957 5,6,7,8-Tetrahydrofolate + 0.000215957 Thiamine diphosphate + 0.245675 L-Threonine + 0.0550478 L-Tryptophan + 0.133541 L-Tyrosine + 0.0968419 Undecaprenyl-diphospho-N-acetylmuramoyl-(N-acetylglucosamine)-L-ala-D-glu-meso-2,6-diaminopimeloyl-D-ala-D-ala + 0.139553 UTP + 0.409798 L-Valine + 0.000330231 Zinc → 52.2462 ADP + 52.2462 H+ + 52.242 Phosphate + 0.749462 Diphosphate in the cytosol. Biomass reaction, no gene assigned.
- 2 Reduced glutathione + S-Sulfo-L-cysteine ⇌ L-Cysteine + Oxidized glutathione + H+ + Sulfite in the cytosol. SCYSSL, no gene assigned.
- H2 + 2 Ferredoxin (oxidized) 2[4Fe-4S] ⇌ 2 H+ + 2 Ferredoxin (reduced) 2[4Fe-4S] in the cytosol. ECHH 0, no gene assigned.
- (S)-3-Hydroxydodecanoyl-CoA ⇌ H2O + Trans Dodec 2 enoyl CoA in the cytosol. 3 hydroxyacyl CoA dehydratase  3 hydroxydodecanoyl CoA, encoded by WP_012933141.1 or WP_012933523.1.
- Reduced FMN + NADP+ → FMN + H+ + NADPH in the cytosol. NAD(P)H-flavin oxidoreductase (EC 1.5.1.39), encoded by WP_012936314.1 or WP_012936813.1.
- Glutaredoxin (oxidized) + 2 Reduced glutathione → Glutaredoxin (reduced) + Oxidized glutathione in the cytosol. Glutaredoxin reductase (EC 1.8.4.2), encoded by WP_012934572.1 or WP_081425283.1.
- Acetoacetyl-CoA + H+ + NADH ⇌ NAD+ + S 3 Hydroxybutyryl CoA in the cytosol. 3 hydroxyacyl CoA dehydrogenase  acetoacetyl CoA, encoded by WP_012933140.1.
- S 3 Hydroxybutyryl CoA ⇌ Crotonoyl-CoA + H2O in the cytosol. 3 hydroxyacyl CoA dehydratase  3 hydroxybutanoyl CoA, encoded by WP_012933141.1 or WP_012933523.1.
- 5-Formamido-1-(5-phospho-D-ribosyl)imidazole-4-carboxamide → H2O + IMP in the cytosol. IMP cyclohydrolase (EC 3.5.4.10), encoded by WP_012932313.1.
- (S)-2-Acetolactate + H+ + NADPH → (R)-2,3-Dihydroxy-3-methylbutanoate + NADP+ in the cytosol. Acetohydroxy acid isomeroreductase (EC 1.1.1.86), encoded by WP_012935032.1.
- 3-Oxohexanoyl-CoA + CoA → Acetyl-CoA + Butanoyl-CoA in the cytosol. 3-ketoacyl-CoA thiolase (EC 2.3.1.9), encoded by WP_012931684.1 or WP_012933834.1 or WP_012936162.1.
- Acetoacetyl-CoA + Acetyl-CoA + H2O → CoA + H+ + Hydroxymethylglutaryl CoA in the cytosol. Hydroxymethylglutaryl CoA synthase (ir) (EC 2.3.3.10), encoded by WP_012933532.1.
- 3-Oxooctanoyl-CoA + CoA → Acetyl-CoA + Hexanoyl-CoA (n-C6:0CoA) in the cytosol. 3-ketoacyl-CoA thiolase (EC 2.3.1.9), encoded by WP_012931684.1 or WP_012933834.1 or WP_012936162.1.
- 3-Oxodecanoyl-CoA + CoA → Acetyl-CoA + Octanoyl-CoA (n-C8:0CoA) in the cytosol. 3-ketoacyl-CoA thiolase (EC 2.3.1.9), encoded by WP_012931684.1 or WP_012933834.1 or WP_012936162.1.
- 3-Oxododecanoyl-CoA + CoA → Acetyl-CoA + Decanoyl-CoA (n-C10:0CoA) in the cytosol. 3-ketoacyl-CoA thiolase (EC 2.3.1.9), encoded by WP_012931684.1 or WP_012933834.1 or WP_012936162.1.
- 3-Oxotetradecanoyl-CoA + CoA → Acetyl-CoA + Dodecanoyl-CoA (n-C12:0CoA) in the cytosol. 3-ketoacyl-CoA thiolase (EC 2.3.1.9), encoded by WP_012931684.1 or WP_012933834.1 or WP_012936162.1.
- 3-Oxohexadecanoyl-CoA + CoA → Acetyl-CoA + Tetradecanoyl-CoA (n-C14:0CoA) in the cytosol. 3-ketoacyl-CoA thiolase (EC 2.3.1.9), encoded by WP_012931684.1 or WP_012933834.1 or WP_012936162.1.
- Nicotinate D-ribonucleotide + Diphosphate ⇌ H+ + Nicotinate + 5-Phospho-alpha-D-ribose 1-diphosphate in the cytosol. Nicotinate phosphoribosyltransferase, no gene assigned.
- H2O + 2-Oxopent-4-enoate → 4-Hydroxy-2-oxopentanoate in the cytosol. OP4ENH3 (EC 4.2.1.80), encoded by WP_012931928.1.
- 4-Hydroxy-2-oxopentanoate → Acetaldehyde + Pyruvate in the cytosol. HOPNTAL3 (EC 4.1.3.39), encoded by WP_012936207.1.
- 3-Phospho-D-glyceroyl phosphate + ADP ⇌ 3-Phospho-D-glycerate + ATP in the cytosol. Phosphoglycerate kinase, encoded by WP_012935993.1.
- 3-Phospho-D-glycerate ⇌ D-Glycerate 2-phosphate in the cytosol. Phosphoglycerate mutase (EC 5.4.2.12), encoded by WP_012935991.1.
- H2O + Phosphonate → H2 + Phosphate in the periplasm. Phosphonate hydrogenase (periplasm), encoded by WP_012932559.1 or WP_012937148.1.